Pavir.5NG568500 targets (part 1 of 2)
Panicum virgatum, PlantRegMap

Genes with the motif in their promoter (1644):
Pavir.2KG589800, Pavir.1NG286200, Pavir.4KG235700, Pavir.6KG258500, Pavir.9KG542800, Pavir.9KG425900, Pavir.1KG080600, Pavir.7NG420700, Pavir.5NG428100, Pavir.6KG108900, Pavir.2NG014900, Pavir.7KG051900, Pavir.7NG213100, Pavir.4KG030400, Pavir.1NG270400, Pavir.4NG323400, Pavir.1KG450900, Pavir.2NG215400, Pavir.3KG503900, Pavir.1NG550300, Pavir.1NG366900, Pavir.6NG164600, Pavir.3KG240300, Pavir.9NG536100, Pavir.2NG228500,
Pavir.7NG120600, Pavir.1KG383400, Pavir.1KG218900, Pavir.2NG395500, Pavir.1KG249300, Pavir.9NG843600, Pavir.4KG394500, Pavir.9NG259800, Pavir.5NG607700, Pavir.8KG319600, Pavir.6KG417700, Pavir.7KG050100, Pavir.6KG367900, Pavir.2KG445900, Pavir.9NG466000, Pavir.6KG060600, Pavir.3KG059400, Pavir.3KG497300, Pavir.J534100, Pavir.9KG560600, Pavir.1KG521000, Pavir.1NG091600, Pavir.5KG509100, Pavir.1NG070000, Pavir.1NG376300,
Pavir.1NG023500, Pavir.5KG456300, Pavir.4NG189800, Pavir.5KG216100, Pavir.3KG486600, Pavir.9NG325900, Pavir.6KG063000, Pavir.9NG164000, Pavir.5KG342400, Pavir.9NG518400, Pavir.3NG132200, Pavir.6KG068200, Pavir.2NG035800, Pavir.7KG253600, Pavir.7NG220300, Pavir.9NG385600, Pavir.6KG274500, Pavir.5NG029200, Pavir.9NG681400, Pavir.J350100, Pavir.2NG506900, Pavir.6NG332000, Pavir.2KG208000, Pavir.6NG177300, Pavir.4NG115400,
Pavir.J038800, Pavir.8NG338300, Pavir.J763300, Pavir.7NG396100, Pavir.5KG725200, Pavir.J191800, Pavir.4NG088500, Pavir.4NG258800, Pavir.1NG434000, Pavir.2KG223800, Pavir.4NG328700, Pavir.6KG046000, Pavir.9NG653200, Pavir.3NG157900, Pavir.5KG558700, Pavir.1KG153900, Pavir.5NG020300, Pavir.1NG360200, Pavir.5NG463500, Pavir.2KG590200, Pavir.8KG301400, Pavir.9KG395600, Pavir.5KG194700, Pavir.9NG468900, Pavir.3KG457800,
Pavir.J249300, Pavir.5NG005700, Pavir.5KG007800, Pavir.4NG222200, Pavir.2KG314100, Pavir.9NG333100, Pavir.5NG469800, Pavir.3KG569900, Pavir.9NG847400, Pavir.7KG261400, Pavir.2NG157700, Pavir.9NG541100, Pavir.1KG039800, Pavir.5KG325100, Pavir.5KG612000, Pavir.6NG223000, Pavir.3KG138400, Pavir.3KG129700, Pavir.9NG248800, Pavir.8NG182200, Pavir.4NG051100, Pavir.6KG340200, Pavir.9NG096400, Pavir.4NG143200, Pavir.4KG105900,
Pavir.2KG137800, Pavir.5NG631900, Pavir.J716700, Pavir.8KG090500, Pavir.7KG025400, Pavir.2NG147200, Pavir.1KG054500, Pavir.6NG199100, Pavir.5KG087000, Pavir.9NG391700, Pavir.3NG220100, Pavir.8NG089000, Pavir.8KG091100, Pavir.8NG022400, Pavir.5KG228500, Pavir.1NG277300, Pavir.2NG013300, Pavir.2KG088900, Pavir.9NG483400, Pavir.2NG600800, Pavir.9NG095100, Pavir.5NG633200, Pavir.6KG360300, Pavir.7KG093500, Pavir.9NG358800,
Pavir.6KG074300, Pavir.8KG198500, Pavir.2KG528500, Pavir.8KG130000, Pavir.2NG088400, Pavir.3KG059900, Pavir.1NG014200, Pavir.3KG491700, Pavir.6KG356500, Pavir.1NG511900, Pavir.6KG074100, Pavir.4KG199800, Pavir.9KG087100, Pavir.2NG282700, Pavir.3KG558400, Pavir.7NG067900, Pavir.9KG384500, Pavir.2KG550900, Pavir.9KG200300, Pavir.1NG069900, Pavir.J571600, Pavir.8KG133500, Pavir.9NG523500, Pavir.2NG323200, Pavir.8KG032100,
Pavir.1KG075100, Pavir.4NG285100, Pavir.4NG115800, Pavir.2KG380000, Pavir.3KG086700, Pavir.8KG204200, Pavir.2KG330400, Pavir.2KG385000, Pavir.5NG098400, Pavir.8KG141500, Pavir.9KG008300, Pavir.5KG220700, Pavir.4NG247600, Pavir.2KG095600, Pavir.J512500, Pavir.5KG586000, Pavir.2KG544500, Pavir.2KG462100, Pavir.5KG743700, Pavir.9KG118300, Pavir.1NG289500, Pavir.7NG102100, Pavir.2NG594500, Pavir.7NG020600, Pavir.5KG695800,
Pavir.9NG761900, Pavir.7NG367300, Pavir.1NG159400, Pavir.6KG120000, Pavir.2NG212900, Pavir.3KG108900, Pavir.8KG000100, Pavir.3KG288800, Pavir.2NG119400, Pavir.2NG076400, Pavir.J184500, Pavir.1NG506500, Pavir.6NG127000, Pavir.9NG528900, Pavir.6KG028800, Pavir.J266800, Pavir.3KG526700, Pavir.1KG188100, Pavir.9KG111800, Pavir.9NG262500, Pavir.9NG835100, Pavir.4NG211400, Pavir.9KG383700, Pavir.3KG135800, Pavir.1NG311900,
Pavir.7KG115500, Pavir.2NG254100, Pavir.5KG073000, Pavir.1KG227100, Pavir.4NG337600, Pavir.5KG299000, Pavir.9NG790000, Pavir.4NG256200, Pavir.1NG209900, Pavir.5NG170700, Pavir.6NG005500, Pavir.2NG215000, Pavir.4NG036600, Pavir.9NG378200, Pavir.5NG428500, Pavir.2NG516100, Pavir.8KG120300, Pavir.8KG374700, Pavir.6NG145700, Pavir.6KG241200, Pavir.4KG386100, Pavir.6KG016600, Pavir.1NG375500, Pavir.J109500, Pavir.4KG258100,
Pavir.7KG148500, Pavir.2NG629500, Pavir.5KG424000, Pavir.3NG188300, Pavir.1NG126200, Pavir.4KG088700, Pavir.9NG472300, Pavir.5NG245700, Pavir.9NG018500, Pavir.7KG177200, Pavir.8KG031800, Pavir.4NG125600, Pavir.5KG401600, Pavir.9KG014400, Pavir.7KG105100, Pavir.8NG321100, Pavir.5KG140300, Pavir.6NG115900, Pavir.1NG485700, Pavir.9NG055800, Pavir.7NG422000, Pavir.3NG068500, Pavir.6KG366800, Pavir.8KG054600, Pavir.3KG020000,
Pavir.5NG611700, Pavir.9NG194800, Pavir.5NG561700, Pavir.3KG394100, Pavir.2KG448400, Pavir.2NG234400, Pavir.1NG392000, Pavir.1NG052300, Pavir.8KG137900, Pavir.3KG446000, Pavir.9KG038100, Pavir.2NG006500, Pavir.5KG419800, Pavir.J680500, Pavir.9NG741300, Pavir.3NG244500, Pavir.7KG265500, Pavir.7KG167500, Pavir.9KG400600, Pavir.2KG396300, Pavir.9NG287700, Pavir.6NG288700, Pavir.4KG405400, Pavir.6KG024000, Pavir.7NG300300,
Pavir.4KG044400, Pavir.9NG694500, Pavir.4KG163300, Pavir.9NG316900, Pavir.6KG227800, Pavir.3KG397300, Pavir.4KG131500, Pavir.6KG091400, Pavir.7KG284900, Pavir.1NG376800, Pavir.7KG026900, Pavir.9NG514200, Pavir.3NG090600, Pavir.9KG123600, Pavir.1NG363400, Pavir.7NG249700, Pavir.6KG191100, Pavir.9NG182400, Pavir.4KG274700, Pavir.8NG177100, Pavir.2KG325600, Pavir.4KG105000, Pavir.9KG091400, Pavir.4KG337100, Pavir.2NG470700,
Pavir.8NG206200, Pavir.9NG561000, Pavir.7NG082200, Pavir.6NG303800, Pavir.2NG110400, Pavir.4KG182900, Pavir.8KG076400, Pavir.2NG041200, Pavir.5KG744100, Pavir.3NG291700, Pavir.7NG214200, Pavir.9NG503900, Pavir.9KG635700, Pavir.9KG194100, Pavir.6NG193200, Pavir.1KG308000, Pavir.9KG113000, Pavir.9NG061100, Pavir.2NG471000, Pavir.2NG314200, Pavir.4KG143500, Pavir.7NG304900, Pavir.5KG346100, Pavir.3KG256300, Pavir.9NG421600,
Pavir.1NG373200, Pavir.7KG218800, Pavir.5NG191400, Pavir.3NG272200, Pavir.1KG415100, Pavir.3NG118600, Pavir.2NG078500, Pavir.9NG562200, Pavir.3KG278200, Pavir.5NG038800, Pavir.5KG061500, Pavir.J376800, Pavir.3NG031600, Pavir.2KG565200, Pavir.3KG572700, Pavir.2KG590400, Pavir.8NG297500, Pavir.3KG162200, Pavir.2KG220400, Pavir.7KG390600, Pavir.3NG111900, Pavir.6KG405700, Pavir.2KG348100, Pavir.6KG096600, Pavir.6NG100700,
Pavir.5KG525700, Pavir.6NG127800, Pavir.3KG046400, Pavir.1KG285100, Pavir.J507500, Pavir.1NG406600, Pavir.3KG031800, Pavir.1NG046800, Pavir.9NG070300, Pavir.9NG186700, Pavir.6KG074500, Pavir.7NG395900, Pavir.9NG402500, Pavir.4NG215100, Pavir.4KG040900, Pavir.8KG153700, Pavir.1KG102600, Pavir.7KG117100, Pavir.1KG148900, Pavir.8NG346900, Pavir.3KG542600, Pavir.3NG173100, Pavir.7KG346800, Pavir.4KG394000, Pavir.5KG261000,
Pavir.1KG249800, Pavir.1KG546700, Pavir.7KG155100, Pavir.3KG555700, Pavir.9NG590200, Pavir.8NG322000, Pavir.2NG056200, Pavir.2KG058400, Pavir.2KG110500, Pavir.2NG135900, Pavir.8NG253000, Pavir.3NG231000, Pavir.2NG260400, Pavir.5KG751500, Pavir.2NG648000, Pavir.2NG119500, Pavir.2NG141400, Pavir.9NG750400, Pavir.1KG500500, Pavir.3KG073100, Pavir.4NG030100, Pavir.3KG192100, Pavir.2NG469900, Pavir.8KG133600, Pavir.J192500,
Pavir.3KG561500, Pavir.7NG244400, Pavir.5KG330200, Pavir.2KG371200, Pavir.8KG167300, Pavir.4KG149400, Pavir.3KG406000, Pavir.7KG238000, Pavir.9NG319600, Pavir.8KG332600, Pavir.1NG532800, Pavir.6KG360900, Pavir.4KG349400, Pavir.9KG273200, Pavir.9NG257900, Pavir.5KG703900, Pavir.5KG165700, Pavir.4KG313200, Pavir.7KG291600, Pavir.6KG375500, Pavir.5KG079800, Pavir.6NG222300, Pavir.9NG051300, Pavir.7KG117000, Pavir.9KG286900,
Pavir.7NG297800, Pavir.9KG592600, Pavir.3NG244600, Pavir.1KG413500, Pavir.1NG082200, Pavir.3KG324200, Pavir.J444900, Pavir.9NG385900, Pavir.5KG366000, Pavir.1NG486300, Pavir.2KG450800, Pavir.2KG416100, Pavir.5NG364600, Pavir.7NG320000, Pavir.4KG069800, Pavir.8NG303400, Pavir.8KG320500, Pavir.2KG356700, Pavir.8NG233100, Pavir.4KG058600, Pavir.J045100, Pavir.5KG510000, Pavir.2KG534000, Pavir.3KG539100, Pavir.3KG176100,
Pavir.9NG002800, Pavir.2NG534000, Pavir.3KG074500, Pavir.3NG007200, Pavir.5KG225700, Pavir.7NG158200, Pavir.5KG202300, Pavir.2KG154700, Pavir.4NG110700, Pavir.9KG523500, Pavir.7NG081500, Pavir.5KG023300, Pavir.5NG162600, Pavir.5NG552900, Pavir.5NG552700, Pavir.1NG409000, Pavir.4NG197100, Pavir.5KG280200, Pavir.2NG108000, Pavir.7NG239100, Pavir.2KG464400, Pavir.5KG258000, Pavir.4NG321700, Pavir.J273000, Pavir.2KG548300,
Pavir.3KG465900, Pavir.7NG135400, Pavir.6KG301500, Pavir.4KG046000, Pavir.2KG091800, Pavir.9KG176200, Pavir.3KG054500, Pavir.J116200, Pavir.8KG044100, Pavir.3NG164500, Pavir.1KG446900, Pavir.5KG219300, Pavir.2KG238600, Pavir.5KG332600, Pavir.J305800, Pavir.1KG319000, Pavir.5KG567100, Pavir.5KG750000, Pavir.J121500, Pavir.5KG734300, Pavir.4NG136300, Pavir.1NG196500, Pavir.8NG052900, Pavir.4NG002100, Pavir.6KG403600,
Pavir.9NG357000, Pavir.2NG418600, Pavir.5KG717600, Pavir.3KG117100, Pavir.1KG094900, Pavir.3KG035200, Pavir.5KG062500, Pavir.9KG332200, Pavir.5NG617000, Pavir.9KG574800, Pavir.9KG505300, Pavir.9KG520000, Pavir.7KG008500, Pavir.1NG060100, Pavir.1NG444700, Pavir.2KG292100, Pavir.9KG006300, Pavir.3KG229000, Pavir.1KG244200, Pavir.3KG216200, Pavir.2KG319900, Pavir.2KG028900, Pavir.8KG277600, Pavir.8KG328300, Pavir.8KG213400,
Pavir.6NG272100, Pavir.2NG037600, Pavir.6NG115800, Pavir.1KG449600, Pavir.2NG014200, Pavir.8NG202800, Pavir.1NG297000, Pavir.9KG047700, Pavir.7NG200800, Pavir.5NG239900, Pavir.7NG416000, Pavir.7KG064400, Pavir.7NG301900, Pavir.1KG002300, Pavir.2KG490600, Pavir.8KG373100, Pavir.8KG085800, Pavir.4KG127800, Pavir.1NG286600, Pavir.3NG185700, Pavir.1KG074300, Pavir.6KG398100, Pavir.9NG463500, Pavir.7KG337900, Pavir.5KG031200,
Pavir.9KG603700, Pavir.1NG476700, Pavir.J209400, Pavir.5KG440200, Pavir.J607600, Pavir.9NG049700, Pavir.9KG274700, Pavir.6KG246700, Pavir.9NG838300, Pavir.1NG304500, Pavir.5NG060900, Pavir.3KG442300, Pavir.2KG214600, Pavir.9NG296000, Pavir.5KG033500, Pavir.8KG239700, Pavir.2KG441300, Pavir.7KG084800, Pavir.1NG545600, Pavir.8NG327600, Pavir.7NG310000, Pavir.9KG275400, Pavir.9NG531600, Pavir.9KG195300, Pavir.9KG623600,
Pavir.9NG190100, Pavir.2KG001000, Pavir.2NG273400, Pavir.8KG073000, Pavir.4KG335900, Pavir.5NG061400, Pavir.1KG554300, Pavir.3NG227000, Pavir.2NG499100, Pavir.7KG267700, Pavir.6NG191400, Pavir.8KG166600, Pavir.4NG284700, Pavir.9NG049800, Pavir.4NG089500, Pavir.1KG192300, Pavir.8NG085500, Pavir.5KG358400, Pavir.3KG340600, Pavir.2NG479600, Pavir.2KG570900, Pavir.2NG147000, Pavir.8NG084700, Pavir.J604800, Pavir.5NG062100,
Pavir.7NG156700, Pavir.9KG413100, Pavir.7NG072800, Pavir.9KG058500, Pavir.6NG103400, Pavir.3KG109000, Pavir.8KG184300, Pavir.J189100, Pavir.7KG291700, Pavir.1KG064200, Pavir.4NG176200, Pavir.8NG002100, Pavir.9NG473900, Pavir.2NG069000, Pavir.2NG119100, Pavir.J020000, Pavir.7KG110700, Pavir.6NG355300, Pavir.5KG653000, Pavir.5KG762600, Pavir.6NG279100, Pavir.8NG052600, Pavir.5NG623900, Pavir.J472400, Pavir.1KG327700,
Pavir.2NG523100, Pavir.3NG148100, Pavir.5KG220800, Pavir.4NG310200, Pavir.2KG593400, Pavir.5KG761400, Pavir.6NG204500, Pavir.6NG247800, Pavir.6NG179700, Pavir.6KG214000, Pavir.9KG578800, Pavir.6KG239200, Pavir.3KG514300, Pavir.4KG327800, Pavir.9KG264200, Pavir.7NG249200, Pavir.2NG249900, Pavir.3NG243600, Pavir.6KG168600, Pavir.2KG031700, Pavir.9NG326000, Pavir.J743400, Pavir.4NG042800, Pavir.4KG021700, Pavir.4KG260500,
Pavir.7KG413000, Pavir.3KG131000, Pavir.3KG167900, Pavir.1KG404300, Pavir.3KG105900, Pavir.7NG260400, Pavir.4NG164300, Pavir.7KG075600, Pavir.1KG007000, Pavir.1NG419800, Pavir.3KG426400, Pavir.3KG074400, Pavir.7KG365500, Pavir.9KG079800, Pavir.2NG558800, Pavir.5NG244300, Pavir.9NG615500, Pavir.6KG261000, Pavir.7KG364300, Pavir.9KG526300, Pavir.2KG592200, Pavir.5KG346000, Pavir.J668300, Pavir.5KG507000, Pavir.7NG206300,
Pavir.4KG071700, Pavir.2KG063800, Pavir.1KG001200, Pavir.3KG097400, Pavir.6NG188300, Pavir.4KG324800, Pavir.3KG258000, Pavir.J079700, Pavir.6NG005400, Pavir.9NG765700, Pavir.8NG154200, Pavir.9NG714700, Pavir.4KG304500, Pavir.7KG005500, Pavir.5KG130500, Pavir.8KG193300, Pavir.1KG480400, Pavir.3NG128900, Pavir.3NG200200, Pavir.2NG279200, Pavir.J605000, Pavir.5NG375100, Pavir.1NG055400, Pavir.3NG225400, Pavir.9KG327200,
Pavir.5KG176500, Pavir.1KG102400, Pavir.1NG065300, Pavir.9NG498600, Pavir.7NG300800, Pavir.5KG254900, Pavir.7KG030100, Pavir.7KG245300, Pavir.6KG257700, Pavir.6KG237400, Pavir.4KG281300, Pavir.4KG334600, Pavir.3NG238500, Pavir.8KG218700, Pavir.5NG274200, Pavir.9KG275800, Pavir.1NG118000, Pavir.7NG073300, Pavir.9NG746300, Pavir.J400700, Pavir.5KG110600, Pavir.3KG457900, Pavir.4NG102400, Pavir.7KG132200, Pavir.5KG232500,
Pavir.2KG386900, Pavir.9KG022800, Pavir.8NG345700, Pavir.6KG409400, Pavir.8NG184200, Pavir.4NG304600, Pavir.5KG677800, Pavir.9NG762200, Pavir.7KG378800, Pavir.8KG081200, Pavir.7KG357100, Pavir.5KG369200, Pavir.8KG124300, Pavir.9NG476300, Pavir.1NG533100, Pavir.5KG386000, Pavir.5KG000600, Pavir.1KG151300, Pavir.1KG169500, Pavir.9NG013300, Pavir.6KG090800, Pavir.6NG212700, Pavir.2NG080100, Pavir.4KG074300, Pavir.7NG006700,
Pavir.3KG533500, Pavir.1NG492100, Pavir.4KG215500, Pavir.3NG129200, Pavir.5KG446400, Pavir.5KG033200, Pavir.6KG226200, Pavir.7KG376600, Pavir.5NG479700, Pavir.8KG027000, Pavir.9KG459400, Pavir.4NG160300, Pavir.8NG285800, Pavir.7NG446400, Pavir.8NG130900, Pavir.2KG201900, Pavir.4KG245400, Pavir.5NG126000, Pavir.9NG801900, Pavir.7KG127700, Pavir.5NG395900, Pavir.3KG300000, Pavir.7KG413100, Pavir.2NG056100, Pavir.3KG487200,
Pavir.1KG528700, Pavir.1NG059000, Pavir.3KG112700, Pavir.3NG141400, Pavir.J004500, Pavir.3KG373300, Pavir.5KG631100, Pavir.6NG072200, Pavir.1NG350800, Pavir.2KG261500, Pavir.6KG409300, Pavir.8KG400700, Pavir.3KG344600, Pavir.J192400, Pavir.9KG276800, Pavir.2NG513100, Pavir.8NG196600, Pavir.1KG514500, Pavir.5NG008800, Pavir.2NG516800, Pavir.6NG116300, Pavir.9KG289300, Pavir.3KG285500, Pavir.9NG694300, Pavir.2NG177100
